# Amino sugar and nucleotide sugar metabolism - Desulfonema limicola
KEGG pathway dli00520
Organism: Desulfonema limicola (Prokaryotes > Bacteria > Thermodesulfobacteriota > Desulfonema)
Genes are placed on KEGG's reference pathway by orthology. The organism may not use every step.
Class: Metabolism > Glycan biosynthesis and metabolism

## UDP-MurNAc biosynthesis, Fru-6P => UDP-MurNAc (module M00995, complete in this genome)
Step 1: D-Fructose 6-phosphate => D-Glucosamine 6-phosphate. L-Glutamine + D-Fructose 6-phosphate <=> L-Glutamate + D-Glucosamine 6-phosphate (R00768, EC 2.6.1.16). Catalysed by glutamine---fructose-6-phosphate transaminase (isomerizing): glmS (dnl_17450).
Step 2: D-Glucosamine 6-phosphate <=> alpha-D-Glucosamine 1-phosphate. alpha-D-Glucosamine 1-phosphate <=> D-Glucosamine 6-phosphate (R02060, EC 5.4.2.10). Catalysed by phosphoglucosamine mutase: glmM (dnl_27210).
Step 3: alpha-D-Glucosamine 1-phosphate => N-Acetyl-alpha-D-glucosamine 1-phosphate. Acetyl-CoA + alpha-D-Glucosamine 1-phosphate <=> CoA + N-Acetyl-alpha-D-glucosamine 1-phosphate (R05332, EC 2.3.1.157). Catalysed by bifunctional UDP-N-acetylglucosamine pyrophosphorylase / glucosamine-1-phosphate N-acetyltransferase: dnl_27200, dnl_50050.
Step 4: N-Acetyl-alpha-D-glucosamine 1-phosphate => UDP-N-acetyl-alpha-D-glucosamine. UTP + N-Acetyl-alpha-D-glucosamine 1-phosphate <=> Diphosphate + UDP-N-acetyl-alpha-D-glucosamine (R00416, EC 2.7.7.23). Catalysed by bifunctional UDP-N-acetylglucosamine pyrophosphorylase / glucosamine-1-phosphate N-acetyltransferase: dnl_27200, dnl_50050.
Step 5: UDP-N-acetyl-alpha-D-glucosamine => UDP-N-acetyl-3-(1-carboxyvinyl)-D-glucosamine. Phosphoenolpyruvate + UDP-N-acetyl-alpha-D-glucosamine <=> UDP-N-acetyl-3-(1-carboxyvinyl)-D-glucosamine + Orthophosphate (R00660, EC 2.5.1.7). Catalysed by UDP-N-acetylglucosamine 1-carboxyvinyltransferase: murA (dnl_07530).
Step 6: UDP-N-acetyl-3-(1-carboxyvinyl)-D-glucosamine => UDP-N-acetylmuramate. UDP-N-acetylmuramate + NAD+ <=> UDP-N-acetyl-3-(1-carboxyvinyl)-D-glucosamine + NADH + H+ (R03191, EC 1.3.1.98). Catalysed by UDP-N-acetylmuramate dehydrogenase: murB (dnl_44460). Alternatively: UDP-N-acetylmuramate + NADP+ <=> UDP-N-acetyl-3-(1-carboxyvinyl)-D-glucosamine + NADPH + H+ (R03192, EC 1.3.1.98). Catalysed by UDP-N-acetylmuramate dehydrogenase: murB.

## GDP-D-Rha4N biosynthesis, Fru-6P => GDP-D-Rha4N (module M01006, complete in this genome)
Step 1: D-Fructose 6-phosphate <=> D-Mannose 6-phosphate. D-Mannose 6-phosphate <=> D-Fructose 6-phosphate (R00772, EC 5.3.1.8). Catalysed by mannose-1-phosphate guanylyltransferase / mannose-6-phosphate isomerase: dnl_39260.
Step 2: D-Mannose 6-phosphate <=> D-Mannose 1-phosphate (R01818, EC 5.4.2.8). Catalysed by phosphomannomutase / phosphoglucomutase: algC (dnl_17050).
Step 3: D-Mannose 1-phosphate <=> GDP-mannose. GTP + D-Mannose 1-phosphate <=> Diphosphate + GDP-mannose (R00885, EC 2.7.7.13). Catalysed by mannose-1-phosphate guanylyltransferase / mannose-6-phosphate isomerase: dnl_39260.
Step 4: GDP-mannose => GDP-4-dehydro-6-deoxy-D-mannose. GDP-mannose <=> GDP-4-dehydro-6-deoxy-D-mannose + H2O (R00888, EC 4.2.1.47). Catalysed by GDPmannose 4,6-dehydratase: gmd (dnl_19840).
Step 5: GDP-4-dehydro-6-deoxy-D-mannose => GDP-4-amino-4,6-dideoxy-alpha-D-mannose. GDP-4-amino-4,6-dideoxy-alpha-D-mannose + 2-Oxoglutarate <=> GDP-4-dehydro-6-deoxy-D-mannose + L-Glutamate (R10460, EC 2.6.1.102). Catalysed by perosamine synthetase: dnl_56590, per (dnl_17360).

## UDP-GlcA/GalA biosynthesis, UDP-Glc => UDP-GlcA => UDP-GalA (module M00999, complete in this genome)
Step 1: UDP-glucose => UDP-glucuronate. UDP-glucose + H2O + 2 NAD+ <=> UDP-glucuronate + 2 NADH + 2 H+ (R00286, EC 1.1.1.22). Catalysed by UDPglucose 6-dehydrogenase: ugd (dnl_13740).
Step 2: UDP-glucuronate <=> UDP-D-galacturonate (R01385, EC 5.1.3.6). Catalysed by UDP-glucuronate 4-epimerase: dnl_60200.

## UDP-Glc biosynthesis, Glc => UDP-Glc (module M00549, partly present)
Step 1: alpha-D-Glucose => alpha-D-Glucose 6-phosphate. Reaction R01786 or R02189. No gene is listed for this step.
Step 2: alpha-D-Glucose 6-phosphate <=> D-Glucose 1-phosphate. D-Glucose 1-phosphate <=> alpha-D-Glucose 6-phosphate (R00959, EC 5.4.2.2). Catalysed by phosphoglucomutase: pgm (dnl_39670); phosphomannomutase / phosphoglucomutase: algC.
Step 3: D-Glucose 1-phosphate <=> UDP-glucose. UTP + D-Glucose 1-phosphate <=> Diphosphate + UDP-glucose (R00289, EC 2.7.7.9). Catalysed by UTP--glucose-1-phosphate uridylyltransferase: dnl_60520.

## Further reactions
UDP-glucuronate => UDP-D-xylose. UDP-glucuronate <=> UDP-D-xylose + CO2 (R01384, EC 4.1.1.35). Catalysed by UDP-glucuronate decarboxylase: dnl_13730.
alpha-D-Galactose 1-phosphate <=> UDP-alpha-D-galactose. UDP-glucose + alpha-D-Galactose 1-phosphate <=> D-Glucose 1-phosphate + UDP-alpha-D-galactose (R00955, EC 2.7.7.12). Catalysed by UDPglucose--hexose-1-phosphate uridylyltransferase: dnl_28190.
UDP-glucose <=> UDP-alpha-D-galactose (R00291, EC 5.1.3.2). Catalysed by UDP-glucose 4-epimerase: dnl_60190, galE (dnl_14950), dnl_40930.
UDP-N-acetyl-alpha-D-glucosamine <=> UDP-N-acetyl-D-galactosamine (R00418, EC 5.1.3.7). Catalysed by UDP-N-acetylglucosamine/UDP-N-acetyl-alpha-D-glucosaminouronate 4-epimerase: dnl_60190.
UDP-N-acetyl-alpha-D-glucosamine <=> UDP-N-acetyl-D-mannosamine (R00420, EC 5.1.3.14). Catalysed by UDP-N-acetylglucosamine 2-epimerase (non-hydrolysing): wecB2 (dnl_56730), wecB1 (dnl_14570).
Chitobiose => N-Acetyl-D-glucosamine. Chitobiose + H2O <=> 2 N-Acetyl-D-glucosamine (R00022, EC 3.2.1.52). Catalysed by beta-N-acetylhexosaminidase: nagZ (dnl_53990).
alpha-D-Glucose 6-phosphate <=> beta-D-Fructose 6-phosphate (R02740, EC 5.3.1.9). Catalysed by glucose-6-phosphate isomerase: pgi (dnl_18020).
alpha-D-Glucose 6-phosphate <=> D-Fructose 6-phosphate (R13199, EC 5.3.1.9). Catalysed by glucose-6-phosphate isomerase: pgi.
D-Glucose 1-phosphate <=> CDP-glucose. CTP + D-Glucose 1-phosphate <=> Diphosphate + CDP-glucose (R00956, EC 2.7.7.33). Catalysed by glucose-1-phosphate cytidylyltransferase: rfbF (dnl_14470).
D-Mannose => D-Mannose 6-phosphate. Protein N(pi)-phospho-L-histidine + D-Mannose <=> Protein histidine + D-Mannose 6-phosphate (R02630, EC 2.7.1.191). Catalysed by mannose PTS system EIIA component: dnl_61190, dnl_08490.
GDP-L-fucose <=> GDP-4-dehydro-6-deoxy-D-mannose. GDP-L-fucose + NADP+ <=> GDP-4-dehydro-6-deoxy-D-mannose + NADPH + H+ (R05692, EC 1.1.1.271). Catalysed by GDP-L-fucose synthase: fcl (dnl_19830).
D-Fructose => D-Fructose 6-phosphate. ATP + D-Fructose <=> ADP + D-Fructose 6-phosphate (R00760, EC 2.7.1.4). Catalysed by fructokinase: dnl_43720.

## Other genes on the map
dnl_42410: DegT/DnrJ/EryC1/StrS aminotransferase domain-containing protein [K13017; EC 2.6.1.98]
dnl_42420: Oxidoreductase N-terminal domain-containing protein [K13018; EC 2.3.1.201]
wecC (dnl_56750): UDP-N-acetyl-D-mannosamine dehydrogenase [K02474; EC 1.1.1.136, 1.1.1.-]
rfbG (dnl_14480): CDP-glucose 4,6-dehydratase [K01709; EC 4.2.1.45]
dnl_14500: DegT/DnrJ/EryC1/StrS aminotransferase domain-containing protein [K12452; EC 1.17.1.1]

## Modules complete in this genome
UDP-GlcNAc biosynthesis, prokaryotes, Fru-6P => UDP-GlcNAc (M00909)
UDP-MurNAc biosynthesis, Fru-6P => UDP-MurNAc (M00995)
UDP-GlcA/GalA biosynthesis, UDP-Glc => UDP-GlcA => UDP-GalA (M00999)
GDP-D-Rha4N biosynthesis, Fru-6P => GDP-D-Rha4N (M01006)
GDP-Man biosynthesis, Fru-6P => GDP-Man (M01000)
